Protein lipoylation via endogenous pathway in Nocardioides lianchengensis

Class: Protein modification. Proteins placed by automatic annotation (unreviewed entries).

Sub-pathway: protein N(6)-(lipoyl)lysine from octanoyl-[acyl-carrier-protein]
Step 1 of 2: lipoyl(octanoyl) transferase (EC 2.3.1.181). Genes: lipB (SAMN05421872_112164, A0A1G6YU78)
  octanoyl-[ACP] + L-lysyl-[protein] = N(6)-octanoyl-L-lysyl-[protein] + holo-[ACP] + H(+) [RHEA:17665]
Step 2 of 2: lipoyl synthase (EC 2.8.1.8). Genes: lipA (SAMN05421872_112170, A0A1G6YWR0)
  [[Fe-S] cluster scaffold protein carrying a second [4Fe-4S](2+) cluster] + N(6)-octanoyl-L-lysyl-[protein] + 2 oxidized [2Fe-2S]-[ferredoxin] + 2 S-adenosyl-L-methionine + 4 H(+) = [[Fe-S] cluster scaffold protein] + N(6)-[(R)-dihydrolipoyl]-L-lysyl-[protein] + 4 Fe(3+) + 2 hydrogen sulfide + 2 5'-deoxyadenosine + 2 L-methionine + 2 reduced [2Fe-2S]-[ferredoxin] [RHEA:16585]
